# Solute transport > carrier-mediated transport > MOP superfamily > MATE family > metal-citrate complex transporter (FRD)

Organism: Punica granatum
Source: MapMan bin assignment (PLAZA 5.0)

Genes assigned to this bin (5):
PGR004G1364, PGR031G2738, PGR044G0310, PGR119G2191, PGR142G3699

Identifier: 24.2.4.1.3
Parent bin: Solute transport > carrier-mediated transport > MOP superfamily > MATE family
